Secondary metabolism > terpenoids > terpene biosynthesis > triterpenoid synthase
Setaria italica, MapMan bin assignment (PLAZA 5.0)

Identifier: 9.1.4.3
Parent bin: Secondary metabolism > terpenoids > terpene biosynthesis

Genes assigned to this bin (16):
- Seita.3G100000
- Seita.2G064800
- Seita.4G159000
- Seita.1G091400
- Seita.2G064700
- Seita.7G138400
- Seita.1G091300
- Seita.4G270100
- Seita.4G158900
- Seita.7G042300
- Seita.2G154600
- Seita.5G160700
- Seita.1G091600
- Seita.4G270200
- Seita.1G091700
- Seita.6G022900
